4 hydroxyphenylacetate catabolism in Paracoccus aminovorans HPD 2
Subsystem of EMBL GEMs Paracoccus aminovorans HPD 2, a genome-scale metabolic model of Paracoccus aminovorans HPD 2. It holds 7 reactions and 4 genes.
The model file names no subsystems; reactions are grouped by the subsystem or pathway that their identifiers have in BiGG, VMH, KEGG or MetaCyc, so a group may be only a fragment of its pathway.

1. 4 hydroxyphenylacetate 3 monooxygenase FADH2 (4HOXPACMOF), EC 1.14.14.9
   Flavin adenine dinucleotide reduced + O2 + 4-Hydroxyphenylacetate → Flavin adenine dinucleotide oxidized + H2O + 3-4-Dihydroxyphenylacetate  (cytosol)
   Genes: WP_062561657.1

2. 3 4 dihydroxyphenylacetate 2 3 dioxygenase (DHPDO), EC 1.13.11.15
   O2 + 3-4-Dihydroxyphenylacetate → H+ + 2-Hydroxy-5-carboxymethylmuconate-Semialdehyde  (cytosol)
   Genes: WP_062563724.1

3. 5 carboxymethyl 2 hydroxymuconate delta isomerase (CMHMI), EC 5.3.3.10
   5-Carboxymethyl-2-hydroxymuconate → 5-Carboxy-2-oxohept-3-enedioate  (cytosol)

4. 5 carboxy 2 oxohept 3 enedioate decarboxylation (OPTCCL)
   H+ + 5-Carboxy-2-oxohept-3-enedioate → CO2 + 2-Hydroxyhepta-2-4-dienedioate  (cytosol)
   Genes: WP_062563612.1

5. 2hh24dd hydratase (2HH24DDH)
   H2O + 2-Hydroxyhepta-2-4-dienedioate → 4-Hydroxy-2-ketopimelate  (cytosol)

6. 4h2kpi Lyase (4H2KPILY), EC 4.1.2.52
   4-Hydroxy-2-ketopimelate → Pyruvate + Succinic semialdehyde  (cytosol)
   Genes: WP_062562981.1

7. 4 hydroxyphenylacetate 3 monooxygenase nadh (HPA3MO), EC 1.14.14.9
   H+ + Nicotinamide adenine dinucleotide - reduced + O2 + 4-Hydroxyphenylacetate → H2O + Nicotinamide adenine dinucleotide + 3-4-Dihydroxyphenylacetate  (cytosol)
   Genes: WP_062561657.1